Cobalamine/B12 biosynthesis in Pseudopuniceibacterium antarcticum HQ09

Genome GCF_014899185.1 (Alphaproteobacteria); 21 of 24 orthologous groups present.

- CysG, Uroporphyrinogen-III C-methyltransferase (COG0007; EC 2.1.1.107): F3W81_RS02625 (WP_193082126.1, 291 aa), F3W81_RS07000 (WP_193082900.1, 331 aa), F3W81_RS09605 (WP_193083362.1, 460 aa)
- CobF, Precorrin-2 methylase (COG2243; EC 2.1.1.130): F3W81_RS12750 (WP_193083851.1, 232 aa)
- CobJ, Precorrin-3B methylase (COG1010; EC 2.1.1.131): F3W81_RS12745 (WP_193079530.1, 599 aa)
- CobM, Precorrin-4 methylase (COG2875; EC 2.1.1.133;EC 2.1.1.271): F3W81_RS12740 (WP_193079529.1, 258 aa)
- CobK, Precorrin-6x reductase (COG2099; EC 1.3.1.54): F3W81_RS02635 (WP_193082128.1, 243 aa)
- CobL, Precorrin-6B methylase 1 (COG2241; EC 2.1.1.132): F3W81_RS12755 (WP_193079531.1, 400 aa)
- CobL, Precorrin-6B methylase 2 (COG2242; EC 2.1.1.132): F3W81_RS12755 (WP_193079531.1, 400 aa)
- CobH, Precorrin-8X methylmutase CbiC/CobH (COG2082; EC 5.4.99.61): F3W81_RS12760 (WP_193079532.1, 212 aa)
- CobB, Cobyrinic acid a,c-diamide synthase (COG1797; EC 6.3.5.9;EC6.3.5.11): F3W81_RS02620 (WP_193082125.1, 429 aa)
- CobN, Cobalamin biosynthesis protein CobN, Mg-chelatase (COG1429; EC 6.6.1.2): F3W81_RS12825 (WP_193079543.1, 1239 aa)
- CobT2, Cobalamin biosynthesis cobaltochelatase CobT subunit (COG4547; EC 6.6.1.2): F3W81_RS07565 (WP_193083005.1, 624 aa)
- BtuR, ATP:corrinoid adenosyltransferase (COG2109; EC 2.5.1.17): F3W81_RS12835 (WP_193079545.1, 202 aa)
- PduO, Cob(II)alamin adenosyltransferase (COG2096; EC 2.5.1.17): F3W81_RS19505 (WP_193081165.1, 190 aa)
- CobQ, Cobyric acid synthase (COG1492; EC 6.3.5.10): F3W81_RS09840 (WP_193083403.1, 487 aa)
- CbiB, Cobalamin biosynthesis protein CobD/CbiB (COG1270; EC 6.3.1.10): F3W81_RS12795 (WP_193079537.1, 302 aa)
- CobU, Adenosyl cobinamide kinase/adenosyl cobinamide phosphate guanylyltransferase (COG2087; EC 2.7.7.62;EC 2.7.1.156): F3W81_RS10640 (WP_193079147.1, 172 aa)
- CobS, Cobalamin synthase CobS (adenosylcobinamide-GDP ribazoletransferase) (COG0368; EC 2.7.8.26): F3W81_RS01400 (WP_193081865.1, 245 aa)
- SirB, Sirohydrochlorin ferrochelatase (COG2138; EC 4.99.1.3): F3W81_RS12765 (WP_193079533.1, 383 aa)
- CbiG, Cobalt-precorrin 5A hydrolase (COG2073; EC 3.7.1.12): F3W81_RS12745 (WP_193079530.1, 599 aa)
- CbiD, Cobalt-precorrin-5B methyltransferase (COG1903; EC 2.1.1.195): F3W81_RS02630 (WP_193082127.1, 346 aa)
- CobT, NaMN:DMB phosphoribosyltransferase (COG2038; EC 2.4.2.21): F3W81_RS01405 (WP_193081867.1, 336 aa)
Not found in this genome: CobY (COG2266), CbiK (COG4822), CbiZ (COG1865)
